# Amino acid metabolism > biosynthesis > aspartate family > aspartate-derived amino acids > isoleucine > acetolactate synthase complex > catalytic subunit

Organism: Lonicera japonica
Source: MapMan bin assignment (PLAZA 5.0)

Genes assigned to this bin (1):
- Lj9P479T33

Identifier: 4.1.2.2.8.3.1
Parent bin: Amino acid metabolism > biosynthesis > aspartate family > aspartate-derived amino acids > isoleucine > acetolactate synthase complex
